Glycine, serine and threonine metabolism - Leptopilina boulardi
KEGG pathway lbd00260
Organism: Leptopilina boulardi (Eukaryotes > Animals > Insects > Hymenoptera)
Derived from the reference map by orthology, which does not show that the pathway is active here.
Only part of this genome's gene assignments is listed here.
Class: Metabolism > Amino acid metabolism

Serine is derived from 3-phospho-D-glycerate, an intermediate of glycolysis, and glycine is derived from serine. Threonine is an essential amino acid, which animals cannot synthesize. In bacteria and plants, threonine is derived from aspartate.

Glycine cleavage system (module M00621, complete in this genome):
(1) Glycine + Lipoylprotein <=> [Protein]-S8-aminomethyldihydrolipoyllysine + CO2 (R03425, EC 1.4.4.2). Catalysed by glycine cleavage system P protein (glycine dehydrogenase): 127282843.
(2) [Protein]-S8-aminomethyldihydrolipoyllysine + Tetrahydrofolate <=> Dihydrolipoylprotein + 5,10-Methylenetetrahydrofolate + Ammonia (R04125, EC 2.1.2.10). Catalysed by glycine cleavage system T protein (aminomethyltransferase): 127278382.
(3) Dihydrolipoylprotein => Lipoylprotein. Dihydrolipoylprotein + NAD+ <=> Lipoylprotein + NADH + H+ (R03815, EC 1.8.1.4). Catalysed by dihydrolipoyl dehydrogenase: 127288711.
(4) From the substrate of step 2: Glycine + Tetrahydrofolate => Ammonia + 5,10-Methylenetetrahydrofolate. Glycine + Tetrahydrofolate + NAD+ <=> 5,10-Methylenetetrahydrofolate + Ammonia + CO2 + NADH + H+ (R01221, EC 1.4.1.27). Catalysed by glycine cleavage system P protein (glycine dehydrogenase): 127282843; dihydrolipoyl dehydrogenase: 127288711; glycine cleavage system T protein (aminomethyltransferase): 127278382; glycine cleavage system H protein: ppl (127290736).

Cysteine biosynthesis, homocysteine + serine => cysteine (module M00338, complete in this genome):
(1) L-Serine + L-Homocysteine => L-Cystathionine. L-Serine + L-Homocysteine <=> L-Cystathionine + H2O (R01290, EC 4.2.1.22). Catalysed by cystathionine beta-synthase: 127276730.
(2) L-Cystathionine <=> L-Cysteine. L-Cystathionine + H2O <=> L-Cysteine + Ammonia + 2-Oxobutanoate (R01001, EC 4.4.1.1). Catalysed by cystathionine gamma-lyase: Cth (127282660).

Serine biosynthesis, glycerate-3P => serine (module M00020, partly present):
(1) 3-Phospho-D-glycerate <=> 3-Phosphonooxypyruvate. Reaction R01513.
(2) 3-Phosphonooxypyruvate <=> O-Phospho-L-serine. O-Phospho-L-serine + 2-Oxoglutarate <=> 3-Phosphonooxypyruvate + L-Glutamate (R04173, EC 2.6.1.52). Catalysed by phosphoserine aminotransferase: 127284255.
(3) O-Phospho-L-serine => L-Serine. O-Phospho-L-serine + H2O <=> L-Serine + Orthophosphate (R00582, EC 3.1.3.3). Catalysed by phosphoserine phosphatase: aay (127289488).

Further reactions:
- Glycine <=> L-Serine. 5,10-Methylenetetrahydrofolate + Glycine + H2O <=> Tetrahydrofolate + L-Serine (R00945, EC 2.1.2.1). Catalysed by glycine hydroxymethyltransferase: Shmt (127291148).
- L-Serine => Pyruvate. L-Serine <=> Pyruvate + Ammonia (R00220, EC 4.3.1.19). Catalysed by threonine dehydratase: Srr (127284837).
- Sarcosine => Glycine. Sarcosine + Tetrahydrofolate + Electron-transferring flavoprotein <=> Glycine + 5,10-Methylenetetrahydrofolate + Reduced electron-transferring flavoprotein (R00611, EC 1.5.8.3). Catalysed by sarcosine dehydrogenase: 127280105.
- Betaine aldehyde => Betaine. Betaine aldehyde + NAD+ + H2O <=> Betaine + NADH + 2 H+ (R02565, EC 1.2.1.8). Catalysed by aldehyde dehydrogenase family 7 member A1: Aldh7A1 (127286029).
- Betaine aldehyde => Betaine. Betaine aldehyde + NADP+ + H2O <=> Betaine + NADPH + 2 H+ (R02566, EC 1.2.1.8). Catalysed by aldehyde dehydrogenase family 7 member A1: Aldh7A1.
- L-Threonine <=> Glycine. L-Threonine <=> Glycine + Acetaldehyde (R00751, EC 4.1.2.48). Catalysed by threonine aldolase: 127288020.
- Glycine => Glyoxylate. Glycine + H2O + Oxygen <=> Glyoxylate + Ammonia + Hydrogen peroxide (R00366, EC 1.4.3.3). Catalysed by D-amino-acid oxidase: Daao2 (127282076).
- Glycine <=> Sarcosine. S-Adenosyl-L-methionine + Glycine <=> S-Adenosyl-L-homocysteine + Sarcosine (R00367, EC 2.1.1.20). Catalysed by glycine N-methyltransferase: Gnmt (127278592).
- Glycine <=> L-2-Amino-3-oxobutanoic acid. Acetyl-CoA + Glycine <=> CoA + L-2-Amino-3-oxobutanoic acid (R00371, EC 2.3.1.29). Catalysed by glycine C-acetyltransferase: Gcat (127285155).
- Aminoacetone => Methylglyoxal. Aminoacetone + H2O + Oxygen <=> Methylglyoxal + Ammonia + Hydrogen peroxide (R02529, EC 1.4.3.4). Catalysed by monoamine oxidase: 127282545.
- Glycine <=> Glyoxylate. Glycine + 2-Oxoglutarate <=> Glyoxylate + L-Glutamate (R00372, EC 2.6.1.44). Catalysed by alanine-glyoxylate transaminase / (R)-3-amino-2-methylpropionate-pyruvate transaminase: 127277953.
- Glycine => 5-Aminolevulinate. Succinyl-CoA + Glycine <=> 5-Aminolevulinate + CoA + CO2 (R00830, EC 2.3.1.37). Catalysed by 5-aminolevulinate synthase: Alas (127276635).
- Glycine <=> L-Allothreonine. L-Allothreonine <=> Glycine + Acetaldehyde (R06171, EC 4.1.2.48). Catalysed by threonine aldolase: 127288020.
- L-Threonine => 2-Oxobutanoate. L-Threonine <=> 2-Oxobutanoate + Ammonia (R00996, EC 4.3.1.19). Catalysed by threonine dehydratase: Srr.
- L-Threonine => L-2-Amino-3-oxobutanoic acid. L-Threonine + NAD+ <=> L-2-Amino-3-oxobutanoic acid + NADH + H+ (R01465, EC 1.1.1.103). Catalysed by threonine 3-dehydrogenase: Tdh (127283029).
- L-Serine => L-Cysteine. L-Serine + Hydrogen sulfide <=> L-Cysteine + H2O (R00891, EC 4.2.1.22). Catalysed by cystathionine beta-synthase: 127276730.
- D-Glycerate <=> Hydroxypyruvate. D-Glycerate + NAD+ <=> Hydroxypyruvate + NADH + H+ (R01388, EC 1.1.1.81). Catalysed by glyoxylate/hydroxypyruvate reductase: 127277450.
- D-Glycerate <=> Hydroxypyruvate. D-Glycerate + NADP+ <=> Hydroxypyruvate + NADPH + H+ (R01392, EC 1.1.1.79, 1.1.1.81). Catalysed by glyoxylate/hydroxypyruvate reductase: 127277450.
- D-Glycerate => 2-Phospho-D-glycerate. D-Glycerate + ATP <=> 2-Phospho-D-glycerate + ADP (R08572, EC 2.7.1.165). Catalysed by glycerate 2-kinase: 127282858, 127288014.
- 2-Phospho-D-glycerate <=> 3-Phospho-D-glycerate (R01518, EC 5.4.2.11). Catalysed by 2,3-bisphosphoglycerate-dependent phosphoglycerate mutase: Pglym78 (127287000).

Modules complete in this genome:
- Cysteine biosynthesis, homocysteine + serine => cysteine (M00338)
- Glycine cleavage system (M00621)
